Riboflavin biosynthesis in Bacteroides salyersiae CL02T12C01

Class: Cofactor biosynthesis. Proteins placed by automatic annotation (unreviewed entries).

Sub-pathway: 2-hydroxy-3-oxobutyl phosphate from D-ribulose 5-phosphate
Step 1 of 1: 3,4-dihydroxy-2-butanone-4-phosphate synthase (EC 4.1.99.12); GTP cyclohydrolase II (EC 3.5.4.25). Genes: ribBA (HMPREF1071_00851, I9TKI4)
  D-ribulose 5-phosphate = (2S)-2-hydroxy-3-oxobutyl phosphate + formate + H(+) [RHEA:18457]
  GTP + 4 H2O = 2,5-diamino-6-hydroxy-4-(5-phosphoribosylamino)-pyrimidine + formate + 2 phosphate + 3 H(+) [RHEA:23704]

Sub-pathway: 5-amino-6-(D-ribitylamino)uracil from GTP
Step 2 of 4: diaminohydroxyphosphoribosylaminopyrimidine deaminase (EC 3.5.4.26); 5-amino-6-(5-phosphoribosylamino)uracil reductase (EC 1.1.1.193). Genes: HMPREF1071_01128 (I9I3T3)
  2,5-diamino-6-hydroxy-4-(5-phosphoribosylamino)-pyrimidine + H2O + H(+) = 5-amino-6-(5-phospho-D-ribosylamino)uracil + NH4(+) [RHEA:21868]
  5-amino-6-(5-phospho-D-ribitylamino)uracil + NADP(+) = 5-amino-6-(5-phospho-D-ribosylamino)uracil + NADPH + H(+) [RHEA:17845]

Sub-pathway: riboflavin from 2-hydroxy-3-oxobutyl phosphate and 5-amino-6-(D-ribitylamino)uracil
Step 1 of 2: 6,7-dimethyl-8-ribityllumazine synthase (EC 2.5.1.78). Genes: ribH (HMPREF1071_00486, I9TL86)
  (2S)-2-hydroxy-3-oxobutyl phosphate + 5-amino-6-(D-ribitylamino)uracil = 6,7-dimethyl-8-(1-D-ribityl)lumazine + phosphate + 2 H2O + H(+) [RHEA:26152]
